One subsystem of EMBL GEMs Streptococcus merionis DSM 19192, a genome-scale metabolic model of Streptococcus merionis DSM 19192: 4 reactions.
The model file names no subsystems; reactions are grouped by the subsystem or pathway that their identifiers have in BiGG, VMH, KEGG or MetaCyc, so a group may be only a fragment of its pathway.

reaction | equation | compartment | EC | gene rule | PMID
FAO10 | ATP + 9 CoA + 7 FAD + 8 H2O + 8 NAD+ + Octadecenoate (n-C18:1) -> 9 Acetyl-CoA + AMP + 7 FADH2 + 8 H+ + 8 NADH + Diphosphate | cytosol | - | - | -
Fatty acid oxidation (octadecanoate) | ATP + 9 CoA + 8 FAD + 8 H2O + 8 NAD+ + Octadecanoate (n-C18:0) -> 9 Acetyl-CoA + AMP + 8 FADH2 + 8 H+ + 8 NADH + Diphosphate | cytosol | - | - | -
FAS200 | 3 H+ + Malonyl-CoA + 2 NADPH + Octadecanoate (n-C18:0) -> CO2 + CoA + H2O + 2 NADP+ + Arachidic acid | cytosol | - | - | -
PLCD | H2O + Phosphatidyl 1D myo inositol -> 1,2-Diacyl-sn-glycerol (dihexadecanoyl, n-C16:0) + H+ + 1D-myo-Inositol 1-phosphate | cytosol | - | - | -

Subsystem: Fatty Acid Metabolism